Fatty acid biosynthesis - Microbulbifer aggregans
KEGG pathway micc00061
Organism: Microbulbifer aggregans (Prokaryotes > Bacteria > other Gammaproteobacteria > Microbulbifer)
Genes are placed on KEGG's reference pathway by orthology. The organism may not use every step.
Class: Metabolism > Lipid metabolism

[Fatty acid biosynthesis, elongation (module M00083, complete in this genome)]
(1) Acetyl-[acyl-carrier protein] + Malonyl-[acyl-carrier protein] => Acetoacetyl-[acp]. Acetyl-[acyl-carrier protein] + Malonyl-[acyl-carrier protein] <=> Acetoacetyl-[acp] + CO2 + Acyl-carrier protein (R04355, EC 2.3.1.179, 2.3.1.41). Catalysed by 3-oxoacyl-[acyl-carrier-protein] synthase I: fabB (AUP74_01415); 3-oxoacyl-[acyl-carrier-protein] synthase II: fabF (AUP74_02630).
(2) Acetoacetyl-[acp] <=> (3R)-3-Hydroxybutanoyl-[acyl-carrier protein]. (3R)-3-Hydroxybutanoyl-[acyl-carrier protein] + NADP+ <=> Acetoacetyl-[acp] + NADPH + H+ (R04533, EC 1.1.1.100). Catalysed by 3-oxoacyl-[acyl-carrier protein] reductase: fabG_11 (AUP74_03311), fabG_4 (AUP74_01933), fabG_6 (AUP74_02632).
(3) (3R)-3-Hydroxybutanoyl-[acyl-carrier protein] <=> But-2-enoyl-[acyl-carrier protein]. (3R)-3-Hydroxybutanoyl-[acyl-carrier protein] <=> But-2-enoyl-[acyl-carrier protein] + H2O (R04428, EC 4.2.1.59). Catalysed by 3-hydroxyacyl-[acyl-carrier protein] dehydratase / trans-2-decenoyl-[acyl-carrier protein] isomerase: fabA (AUP74_01416); 3-hydroxyacyl-[acyl-carrier-protein] dehydratase: fabZ (AUP74_03142).
(4) But-2-enoyl-[acyl-carrier protein] <=> Butyryl-[acp]. Butyryl-[acp] + NAD+ <=> But-2-enoyl-[acyl-carrier protein] + NADH + H+ (R04429, EC 1.3.1.9). Catalysed by enoyl-[acyl-carrier protein] reductase / trans-2-enoyl-CoA reductase (NAD+): AUP74_00153. Alternatively: Butyryl-[acp] + NADP+ <=> But-2-enoyl-[acyl-carrier protein] + NADPH + H+ (R04430, EC 1.3.1.-). Catalysed by mitochondrial enoyl-[acyl-carrier protein] reductase / trans-2-enoyl-CoA reductase: qorA_2 (AUP74_02356).
(5) Butyryl-[acp] + Malonyl-[acyl-carrier protein] => 3-Oxohexanoyl-[acp]. Butyryl-[acp] + Malonyl-[acyl-carrier protein] <=> 3-Oxohexanoyl-[acp] + CO2 + Acyl-carrier protein (R04952, EC 2.3.1.179, 2.3.1.41). Catalysed by 3-oxoacyl-[acyl-carrier-protein] synthase I: fabB; 3-oxoacyl-[acyl-carrier-protein] synthase II: fabF.
(6) 3-Oxohexanoyl-[acp] <=> (3R)-3-Hydroxyhexanoyl-[acyl-carrier protein]. (3R)-3-Hydroxyhexanoyl-[acyl-carrier protein] + NADP+ <=> 3-Oxohexanoyl-[acp] + NADPH + H+ (R04953, EC 1.1.1.100). Catalysed by 3-oxoacyl-[acyl-carrier protein] reductase: fabG_11, fabG_4, fabG_6.
(7) (3R)-3-Hydroxyhexanoyl-[acyl-carrier protein] <=> trans-Hex-2-enoyl-[acp]. (3R)-3-Hydroxyhexanoyl-[acyl-carrier protein] <=> trans-Hex-2-enoyl-[acp] + H2O (R04954, EC 4.2.1.59). Catalysed by 3-hydroxyacyl-[acyl-carrier protein] dehydratase / trans-2-decenoyl-[acyl-carrier protein] isomerase: fabA; 3-hydroxyacyl-[acyl-carrier-protein] dehydratase: fabZ.
(8) trans-Hex-2-enoyl-[acp] <=> Hexanoyl-[acp]. Hexanoyl-[acp] + NAD+ <=> trans-Hex-2-enoyl-[acp] + NADH + H+ (R04955, EC 1.3.1.9). Catalysed by enoyl-[acyl-carrier protein] reductase / trans-2-enoyl-CoA reductase (NAD+): AUP74_00153. Alternatively: Hexanoyl-[acp] + NADP+ <=> trans-Hex-2-enoyl-[acp] + NADPH + H+ (R04956, EC 1.3.1.-). Catalysed by mitochondrial enoyl-[acyl-carrier protein] reductase / trans-2-enoyl-CoA reductase: qorA_2.
(9) Hexanoyl-[acp] + Malonyl-[acyl-carrier protein] => 3-Oxooctanoyl-[acp]. Hexanoyl-[acp] + Malonyl-[acyl-carrier protein] <=> 3-Oxooctanoyl-[acp] + CO2 + Acyl-carrier protein (R04957, EC 2.3.1.179, 2.3.1.41). Catalysed by 3-oxoacyl-[acyl-carrier-protein] synthase I: fabB; 3-oxoacyl-[acyl-carrier-protein] synthase II: fabF.
(10) 3-Oxooctanoyl-[acp] <=> (3R)-3-Hydroxyoctanoyl-[acyl-carrier protein]. (3R)-3-Hydroxyoctanoyl-[acyl-carrier protein] + NADP+ <=> 3-Oxooctanoyl-[acp] + NADPH + H+ (R04536, EC 1.1.1.100). Catalysed by 3-oxoacyl-[acyl-carrier protein] reductase: fabG_11, fabG_4, fabG_6.
(11) (3R)-3-Hydroxyoctanoyl-[acyl-carrier protein] <=> trans-Oct-2-enoyl-[acp]. (3R)-3-Hydroxyoctanoyl-[acyl-carrier protein] <=> trans-Oct-2-enoyl-[acp] + H2O (R04537, EC 4.2.1.59). Catalysed by 3-hydroxyacyl-[acyl-carrier protein] dehydratase / trans-2-decenoyl-[acyl-carrier protein] isomerase: fabA; 3-hydroxyacyl-[acyl-carrier-protein] dehydratase: fabZ.
(12) trans-Oct-2-enoyl-[acp] <=> Octanoyl-[acp]. Octanoyl-[acp] + NAD+ <=> trans-Oct-2-enoyl-[acp] + NADH + H+ (R04958, EC 1.3.1.9). Catalysed by enoyl-[acyl-carrier protein] reductase / trans-2-enoyl-CoA reductase (NAD+): AUP74_00153. Alternatively: Octanoyl-[acp] + NADP+ <=> trans-Oct-2-enoyl-[acp] + NADPH + H+ (R04959, EC 1.3.1.-). Catalysed by mitochondrial enoyl-[acyl-carrier protein] reductase / trans-2-enoyl-CoA reductase: qorA_2.
(13) Octanoyl-[acp] + Malonyl-[acyl-carrier protein] => 3-Oxodecanoyl-[acp]. Octanoyl-[acp] + Malonyl-[acyl-carrier protein] <=> 3-Oxodecanoyl-[acp] + CO2 + Acyl-carrier protein (R04960, EC 2.3.1.179, 2.3.1.41). Catalysed by 3-oxoacyl-[acyl-carrier-protein] synthase I: fabB; 3-oxoacyl-[acyl-carrier-protein] synthase II: fabF.
(14) 3-Oxodecanoyl-[acp] <=> (3R)-3-Hydroxydecanoyl-[acyl-carrier protein]. (3R)-3-Hydroxydecanoyl-[acyl-carrier protein] + NADP+ <=> 3-Oxodecanoyl-[acp] + NADPH (R04534, EC 1.1.1.100). Catalysed by 3-oxoacyl-[acyl-carrier protein] reductase: fabG_11, fabG_4, fabG_6.
(15) (3R)-3-Hydroxydecanoyl-[acyl-carrier protein] <=> trans-Dec-2-enoyl-[acp]. (3R)-3-Hydroxydecanoyl-[acyl-carrier protein] <=> trans-Dec-2-enoyl-[acp] + H2O (R04535, EC 4.2.1.59). Catalysed by 3-hydroxyacyl-[acyl-carrier protein] dehydratase / trans-2-decenoyl-[acyl-carrier protein] isomerase: fabA; 3-hydroxyacyl-[acyl-carrier-protein] dehydratase: fabZ.
(16) trans-Dec-2-enoyl-[acp] <=> Decanoyl-[acp]. Decanoyl-[acp] + NAD+ <=> trans-Dec-2-enoyl-[acp] + NADH + H+ (R04961, EC 1.3.1.9). Catalysed by enoyl-[acyl-carrier protein] reductase / trans-2-enoyl-CoA reductase (NAD+): AUP74_00153. Alternatively: Decanoyl-[acp] + NADP+ <=> trans-Dec-2-enoyl-[acp] + NADPH + H+ (R04962, EC 1.3.1.-). Catalysed by mitochondrial enoyl-[acyl-carrier protein] reductase / trans-2-enoyl-CoA reductase: qorA_2.
(17) Decanoyl-[acp] + Malonyl-[acyl-carrier protein] => 3-Oxododecanoyl-[acp]. Decanoyl-[acp] + Malonyl-[acyl-carrier protein] <=> 3-Oxododecanoyl-[acp] + CO2 + Acyl-carrier protein (R04963, EC 2.3.1.179, 2.3.1.41). Catalysed by 3-oxoacyl-[acyl-carrier-protein] synthase I: fabB; 3-oxoacyl-[acyl-carrier-protein] synthase II: fabF.
(18) 3-Oxododecanoyl-[acp] <=> (3R)-3-Hydroxydodecanoyl-[acyl-carrier protein]. (3R)-3-Hydroxydodecanoyl-[acyl-carrier protein] + NADP+ <=> 3-Oxododecanoyl-[acp] + NADPH + H+ (R04964, EC 1.1.1.100). Catalysed by 3-oxoacyl-[acyl-carrier protein] reductase: fabG_11, fabG_4, fabG_6.
(19) (3R)-3-Hydroxydodecanoyl-[acyl-carrier protein] <=> trans-Dodec-2-enoyl-[acp]. (3R)-3-Hydroxydodecanoyl-[acyl-carrier protein] <=> trans-Dodec-2-enoyl-[acp] + H2O (R04965, EC 4.2.1.59). Catalysed by 3-hydroxyacyl-[acyl-carrier protein] dehydratase / trans-2-decenoyl-[acyl-carrier protein] isomerase: fabA; 3-hydroxyacyl-[acyl-carrier-protein] dehydratase: fabZ.
(20) trans-Dodec-2-enoyl-[acp] <=> Dodecanoyl-[acyl-carrier protein]. Dodecanoyl-[acyl-carrier protein] + NAD+ <=> trans-Dodec-2-enoyl-[acp] + NADH + H+ (R04724, EC 1.3.1.9). Catalysed by enoyl-[acyl-carrier protein] reductase / trans-2-enoyl-CoA reductase (NAD+): AUP74_00153. Alternatively: Dodecanoyl-[acyl-carrier protein] + NADP+ <=> trans-Dodec-2-enoyl-[acp] + NADPH + H+ (R04725, EC 1.3.1.-). Catalysed by mitochondrial enoyl-[acyl-carrier protein] reductase / trans-2-enoyl-CoA reductase: qorA_2.
(21) Dodecanoyl-[acyl-carrier protein] + Malonyl-[acyl-carrier protein] => 3-Oxotetradecanoyl-[acp]. Dodecanoyl-[acyl-carrier protein] + Malonyl-[acyl-carrier protein] <=> 3-Oxotetradecanoyl-[acp] + CO2 + Acyl-carrier protein (R04726, EC 2.3.1.179, 2.3.1.41). Catalysed by 3-oxoacyl-[acyl-carrier-protein] synthase I: fabB; 3-oxoacyl-[acyl-carrier-protein] synthase II: fabF.
(22) 3-Oxotetradecanoyl-[acp] <=> (3R)-3-Hydroxytetradecanoyl-[acyl-carrier protein]. (3R)-3-Hydroxytetradecanoyl-[acyl-carrier protein] + NADP+ <=> 3-Oxotetradecanoyl-[acp] + NADPH + H+ (R04566, EC 1.1.1.100). Catalysed by 3-oxoacyl-[acyl-carrier protein] reductase: fabG_11, fabG_4, fabG_6.
(23) (3R)-3-Hydroxytetradecanoyl-[acyl-carrier protein] <=> trans-Tetradec-2-enoyl-[acp]. (3R)-3-Hydroxytetradecanoyl-[acyl-carrier protein] <=> trans-Tetradec-2-enoyl-[acp] + H2O (R04568, EC 4.2.1.59). Catalysed by 3-hydroxyacyl-[acyl-carrier protein] dehydratase / trans-2-decenoyl-[acyl-carrier protein] isomerase: fabA; 3-hydroxyacyl-[acyl-carrier-protein] dehydratase: fabZ.
(24) trans-Tetradec-2-enoyl-[acp] <=> Tetradecanoyl-[acp]. Tetradecanoyl-[acp] + NAD+ <=> trans-Tetradec-2-enoyl-[acp] + NADH + H+ (R04966, EC 1.3.1.9). Catalysed by enoyl-[acyl-carrier protein] reductase / trans-2-enoyl-CoA reductase (NAD+): AUP74_00153. Alternatively: Tetradecanoyl-[acp] + NADP+ <=> trans-Tetradec-2-enoyl-[acp] + NADPH + H+ (R04967, EC 1.3.1.-). Catalysed by mitochondrial enoyl-[acyl-carrier protein] reductase / trans-2-enoyl-CoA reductase: qorA_2.
(25) Tetradecanoyl-[acp] + Malonyl-[acyl-carrier protein] => 3-Oxohexadecanoyl-[acp]. Tetradecanoyl-[acp] + Malonyl-[acyl-carrier protein] <=> 3-Oxohexadecanoyl-[acp] + CO2 + Acyl-carrier protein (R04968, EC 2.3.1.179, 2.3.1.41). Catalysed by 3-oxoacyl-[acyl-carrier-protein] synthase I: fabB; 3-oxoacyl-[acyl-carrier-protein] synthase II: fabF.
(26) 3-Oxohexadecanoyl-[acp] <=> (3R)-3-Hydroxypalmitoyl-[acyl-carrier protein]. (3R)-3-Hydroxypalmitoyl-[acyl-carrier protein] + NADP+ <=> 3-Oxohexadecanoyl-[acp] + NADPH + H+ (R04543, EC 1.1.1.100). Catalysed by 3-oxoacyl-[acyl-carrier protein] reductase: fabG_11, fabG_4, fabG_6.
(27) (3R)-3-Hydroxypalmitoyl-[acyl-carrier protein] <=> trans-Hexadec-2-enoyl-[acp]. (3R)-3-Hydroxypalmitoyl-[acyl-carrier protein] <=> trans-Hexadec-2-enoyl-[acp] + H2O (R04544, EC 4.2.1.59). Catalysed by 3-hydroxyacyl-[acyl-carrier protein] dehydratase / trans-2-decenoyl-[acyl-carrier protein] isomerase: fabA; 3-hydroxyacyl-[acyl-carrier-protein] dehydratase: fabZ.
(28) trans-Hexadec-2-enoyl-[acp] <=> Hexadecanoyl-[acp]. Hexadecanoyl-[acp] + NAD+ <=> trans-Hexadec-2-enoyl-[acp] + NADH + H+ (R04969, EC 1.3.1.9). Catalysed by enoyl-[acyl-carrier protein] reductase / trans-2-enoyl-CoA reductase (NAD+): AUP74_00153. Alternatively: Hexadecanoyl-[acp] + NADP+ <=> trans-Hexadec-2-enoyl-[acp] + NADPH + H+ (R04970, EC 1.3.1.-). Catalysed by mitochondrial enoyl-[acyl-carrier protein] reductase / trans-2-enoyl-CoA reductase: qorA_2.

[Fatty acid biosynthesis, initiation (module M00082, complete in this genome)]
(1) Acetyl-CoA <=> Malonyl-CoA. ATP + Acetyl-CoA + HCO3- <=> ADP + Orthophosphate + Malonyl-CoA (R00742, EC 6.4.1.2). Catalysed by acetyl-CoA carboxylase, biotin carboxylase subunit: accC (AUP74_01316); acetyl-CoA carboxylase carboxyl transferase subunit alpha: accA (AUP74_02027); acetyl-CoA carboxylase carboxyl transferase subunit beta: accD (AUP74_03236); acetyl-CoA carboxylase biotin carboxyl carrier protein: accB (AUP74_01317).
(2) Malonyl-CoA => Malonyl-[acyl-carrier protein]. Malonyl-CoA + Acyl-carrier protein <=> CoA + Malonyl-[acyl-carrier protein] (R01626, EC 2.3.1.39). Catalysed by [acyl-carrier-protein] S-malonyltransferase: fabD (AUP74_02633).
(3) From the substrate of step 1: Acetyl-CoA => Acetyl-[acyl-carrier protein]. Reaction R01624. No gene is listed for this step.
(4) Acetyl-[acyl-carrier protein] + Malonyl-[acyl-carrier protein] => Acetoacetyl-[acp]. Reaction R04355 (fabB, fabF), as in step 1 of module M00083.
- Alternative to steps 3-4: Acetyl-CoA + Malonyl-[acyl-carrier protein] => Acetoacetyl-[acp]. Acetyl-CoA + Malonyl-[acyl-carrier protein] <=> Acetoacetyl-[acp] + CoA + CO2 (R10707, EC 2.3.1.180). Catalysed by acetoacetyl-[acyl-carrier protein] synthase: AUP74_02255.

[Further reactions]
- Hexadecanoic acid => Palmitoyl-CoA. ATP + Hexadecanoic acid + CoA <=> AMP + Palmitoyl-CoA + Diphosphate (R01280, EC 6.2.1.3). Catalysed by long-chain-fatty-acid---CoA ligase: fadD_2 (AUP74_03302), fadD_1 (AUP74_02222), AUP74_01730, AUP74_00410.
- Acyl-[acyl-carrier protein] + Malonyl-[acyl-carrier protein] => 3-Oxoacyl-[acyl-carrier protein]. Acyl-[acyl-carrier protein] + Malonyl-[acyl-carrier protein] <=> 3-Oxoacyl-[acyl-carrier protein] + CO2 + Acyl-carrier protein (R02768, EC 2.3.1.179, 2.3.1.41). Catalysed by 3-oxoacyl-[acyl-carrier-protein] synthase I: fabB; 3-oxoacyl-[acyl-carrier-protein] synthase II: fabF.
- 3-Oxoacyl-[acyl-carrier protein] <=> (3R)-3-Hydroxyacyl-[acyl-carrier protein]. (3R)-3-Hydroxyacyl-[acyl-carrier protein] + NADP+ <=> 3-Oxoacyl-[acyl-carrier protein] + NADPH + H+ (R02767, EC 1.1.1.100). Catalysed by 3-oxoacyl-[acyl-carrier protein] reductase: fabG_11, fabG_4, fabG_6.
- (3R)-3-Hydroxyacyl-[acyl-carrier protein] <=> trans-2,3-Dehydroacyl-[acyl-carrier protein]. (3R)-3-Hydroxyacyl-[acyl-carrier protein] <=> trans-2,3-Dehydroacyl-[acyl-carrier protein] + H2O (R10208, EC 4.2.1.59). Catalysed by 3-hydroxyacyl-[acyl-carrier protein] dehydratase / trans-2-decenoyl-[acyl-carrier protein] isomerase: fabA; 3-hydroxyacyl-[acyl-carrier-protein] dehydratase: fabZ.
- trans-2,3-Dehydroacyl-[acyl-carrier protein] <=> Acyl-[acyl-carrier protein]. Acyl-[acyl-carrier protein] + NAD+ <=> trans-2,3-Dehydroacyl-[acyl-carrier protein] + NADH + H+ (R01403, EC 1.3.1.9). Catalysed by enoyl-[acyl-carrier protein] reductase / trans-2-enoyl-CoA reductase (NAD+): AUP74_00153.
- trans-2,3-Dehydroacyl-[acyl-carrier protein] <=> Acyl-[acyl-carrier protein]. Acyl-[acyl-carrier protein] + NADP+ <=> trans-2,3-Dehydroacyl-[acyl-carrier protein] + NADPH + H+ (R01404, EC 1.3.1.-). Catalysed by mitochondrial enoyl-[acyl-carrier protein] reductase / trans-2-enoyl-CoA reductase: qorA_2.
- Hexadecanoyl-[acp] + Malonyl-[acyl-carrier protein] => 3-Oxostearoyl-[acp]. Hexadecanoyl-[acp] + Malonyl-[acyl-carrier protein] <=> 3-Oxostearoyl-[acp] + Acyl-carrier protein + CO2 (R07762, EC 2.3.1.179, 2.3.1.41). Catalysed by 3-oxoacyl-[acyl-carrier-protein] synthase I: fabB; 3-oxoacyl-[acyl-carrier-protein] synthase II: fabF.
- 3-Oxostearoyl-[acp] <=> (3R)-3-Hydroxyoctadecanoyl-[acyl-carrier protein]. 3-Oxostearoyl-[acp] + NADPH + H+ <=> (3R)-3-Hydroxyoctadecanoyl-[acyl-carrier protein] + NADP+ (R07763, EC 1.1.1.100). Catalysed by 3-oxoacyl-[acyl-carrier protein] reductase: fabG_11, fabG_4, fabG_6.
- (3R)-3-Hydroxyoctadecanoyl-[acyl-carrier protein] <=> (2E)-Octadecenoyl-[acp]. (3R)-3-Hydroxyoctadecanoyl-[acyl-carrier protein] <=> (2E)-Octadecenoyl-[acp] + H2O (R07764, EC 2.3.1.-, 4.2.1.-). Catalysed by 3-hydroxyacyl-[acyl-carrier-protein] dehydratase: fabZ.
- trans-Dec-2-enoyl-[acp] <=> cis-Dec-3-enoyl-[acp] (R07639, EC 5.3.3.14). Catalysed by 3-hydroxyacyl-[acyl-carrier protein] dehydratase / trans-2-decenoyl-[acyl-carrier protein] isomerase: fabA.
- Long-chain fatty acid => Long-chain acyl-CoA. ATP + Long-chain fatty acid + CoA <=> AMP + Diphosphate + Long-chain acyl-CoA (R00390, EC 6.2.1.3). Catalysed by long-chain-fatty-acid---CoA ligase: fadD_2, fadD_1, AUP74_01730, AUP74_00410.

[Other genes on the map]
- acpP (AUP74_02631): Acyl carrier protein [K02078]
- AUP74_02555: acyl carrier protein [K02078]

[Modules complete in this genome]
- beta-Oxidation, acyl-CoA synthesis (M00086)
- Fatty acid biosynthesis, initiation (M00082)
- Fatty acid biosynthesis, elongation (M00083)
